# Bacterial chemotaxis - Ningiella algicola
KEGG pathway nix02030
Organism: Ningiella algicola (Prokaryotes > Bacteria > other Gammaproteobacteria > Ningiella)
Genes are placed on KEGG's reference pathway by orthology. The organism may not use every step.
Only part of this genome's gene assignments is listed here.
Class: Cellular Processes > Cell motility

[Genes]
  fliM (PN836_006115): flagellar motor switch protein FliM [K02416]
